Pathway: Nucleocytoplasmic transport - Takifugu flavidus (sansaifugu)
KEGG pathway tfs03013
Organism: Takifugu flavidus (sansaifugu) (Eukaryotes > Animals > Fishes > other Teleostei)
Genes are placed on KEGG's reference pathway by orthology. The organism may not use every step.
Class: Genetic Information Processing > Translation

The exchange of molecules between the nucleus and cytoplasm is mediated through nuclear pore complexes (NPCs) embedded in the nuclear envelope. The NPC is composed of highly conserved, distinct structural modules: the inner pore ring, the cytoplasmic and nuclear rings as well as the cytoplasmic filaments and the nuclear basket. Nuclear transport receptors (e.g. importins and exportins) mediate translocation of cargos through the NPC. Cargo proteins harbouring a nuclear export signal (NES) bind to exportins and Ran-GTP to form an export complex in the nucleoplasm. Nuclear export of bulk mRNA is provided by the non-karyopherin transport proteins TAP-p15 in a Ran-GTP-independent manner. Several EJC factors are known to function in mRNA export.

Genes:
* eef1a1l3 (130513879): elongation factor 1-alpha-like [K03231]
* 130517814: elongation factor 1-alpha [K03231]
* 130517815: elongation factor 1-alpha [K03231]
* 130517816: elongation factor 1-alpha-like [K03231]
* 130533999: elongation factor 1-alpha 1 [K03231]
* senp2 (130540402): sentrin-specific protease 2 isoform X1 [K03345; EC 3.4.22.68]
* nmd3 (130535117): 60S ribosomal export protein NMD3 [K07562]
* ran (130531142): GTP-binding nuclear protein Ran [K07936]
* tprb (130528726): nucleoprotein TPR [K09291]
* tpra (130539346): nucleoprotein TPR [K09291]
* 130514777: ubiquitin-conjugating enzyme E2 I [K10577]
* ube2ib (130526537): SUMO-conjugating enzyme UBC9-A isoform X1 [K10577]
* sumo3a (130512957): small ubiquitin-related modifier [K12160]
* sumo3b (130513996): small ubiquitin-related modifier [K12160]
* 130515496: small ubiquitin-related modifier [K12160]
* sumo1 (130522353): small ubiquitin-related modifier [K12160]
* 130531805: small ubiquitin-related modifier [K12160]
* ranbp2 (130521567): E3 SUMO-protein ligase RanBP2 [K12172; EC 2.3.2.-]
* acin1b (130523334): apoptotic chromatin condensation inducer 1b isoform X1 [K12875]
* acin1a (130539559): apoptotic chromatin condensation inducer in the nucleus isoform X1 [K12875]
* rbm8a (130532104): RNA-binding protein 8A isoform X1 [K12876]
* magoh (130528829): protein mago nashi homolog [K12877]
* thoc1 (130538378): THO complex subunit 1 [K12878]
* thoc2 (130537976): THO complex subunit 2 isoform X1 [K12879]
* thoc3 (130531478): THO complex subunit 3 [K12880]
* alyref (130514864): THO complex subunit 4 isoform X1 [K12881]
* 130527915: aly/REF export factor 2-like [K12881]
* ncbp1 (130531449): nuclear cap-binding protein subunit 1 [K12882]
* ncbp2 (130529309): nuclear cap-binding protein subunit 2 isoform X1 [K12883]
* eif4a3 (130527483): eukaryotic initiation factor 4A-III [K13025; EC 5.6.2.7]
* pnn (130513088): pinin [K13114]
* snupn (130536043): snurportin-1 [K13151]
* srrm1 (130513112): serine/arginine repetitive matrix protein 1 isoform X1 [K13171]
* thoc5 (130526362): THO complex subunit 5 homolog [K13174]
* thoc6 (130515111): THO complex subunit 6 homolog [K13175]
* thoc7 (130523828): THO complex subunit 7 homolog [K13176]
* sec13 (130523787): protein transport protein SEC13 [K14004]
* nxf1a (130531657): nuclear RNA export factor [K14284]
* nxt2 (130531147): NTF2-related export protein 1/2 [K14285]
* xpot (130519787): exportin-T [K14288]
* 130534064: exportin-5 [K14289]
* xpo1a (130527396): exportin-1 [K14290]
* xpo1b (130533840): exportin-1 [K14290]
* phax (130519065): phosphorylated adapter RNA export protein [K14291]
* kpnb1 (130514736): importin subunit beta-1 isoform X1 [K14293]
* pym1 (130529741): partner of Y14 and mago [K14294]
* nup50 (130519231): nuclear pore complex protein Nup50 [K14295]
* nup153 (130517864): nuclear pore complex protein Nup153 [K14296]
* nup98 (130537638): nuclear pore complex protein Nup98-Nup96 isoform X1 [K14297]
* rae1 (130524680): mRNA export factor isoform X1 [K14298]
* seh1l (130532011): nucleoporin SEH1 [K14299]
* nup133 (130527395): nuclear pore complex protein Nup133 [K14300]
* nup107 (130519222): nuclear pore complex protein Nup107 [K14301]
* nup37 (130519146): nucleoporin Nup37 [K14302]
* nup160 (130536094): nuclear pore complex protein Nup160 isoform X1 [K14303]
* nup85 (130515489): nuclear pore complex protein Nup85 [K14304]
* nup43 (130516303): nucleoporin Nup43 isoform X1 [K14305]
* nup62l (130525338): nuclear pore complex protein Nup62 [K14306]
* nup58 (130513670): nucleoporin p58/p45 [K14307]
* nup54 (130517771): nuclear pore complex protein Nup54 [K14308]
* nup93 (130536395): nuclear pore complex protein Nup93 [K14309]
* nup205 (130536544): nuclear pore complex protein Nup205 [K14310]
* nup188 (130516871): nuclear pore complex protein Nup188 [K14311]
* nup155 (130517388): nuclear pore complex protein Nup155 [K14312]
* nup35 (130525687): nuclear pore complex protein Nup53 [K14313]
* nup210 (130529504): nuclear pore complex protein Nup210 [K14314]
* ndc1 (130539518): nucleoporin NDC1 [K14315]
* pom121 (130537089): nuclear pore complex protein Nup121 [K14316]
* nup214 (130516817): nuclear pore complex protein Nup214 [K14317]
* nup88 (130535003): nuclear pore complex protein Nup88 [K14318]
* 130515271: Ran GTPase-activating protein 1 [K14319]
* rangap1b (130539276): Ran GTPase-activating protein 1 [K14319]
* aaas (130530357): aladin [K14320]
* nup42 (130518123): nucleoporin-like protein 2 [K14321]
* casc3 (130515085): protein CASC3 [K14323]
* sap18 (130522512): histone deacetylase complex subunit SAP18 [K14324]
* 130528174: regulator of nonsense transcripts 1 isoform X1 [K14326; EC 5.6.2.5, 5.6.2.3]
* 130539589: regulator of nonsense transcripts 1-like isoform X1 [K14326; EC 5.6.2.5, 5.6.2.3]
* upf2 (130518970): regulator of nonsense transcripts 2 [K14327]
* upf3a (130526079): regulator of nonsense transcripts 3 [K14328]
* upf3b (130531415): regulator of nonsense transcripts 3 [K14328]
* kpna6 (130518125): importin subunit alpha-7 isoform X1 [K15042]
* kpna2 (130514657): importin subunit alpha-1 isoform X1 [K15043]
* kpna7 (130527739): importin subunit alpha-8 [K15043]
* tnpo3 (130519227): transportin-3 [K15436]
* cse1l (130523917): exportin-2 [K18423]
* xpo7 (130516780): exportin-7 [K18460]
* 130523712: ATP-dependent RNA helicase DDX19A [K18655; EC 5.6.2.7]
* ddx19a (130529535): ATP-dependent RNA helicase DDX19A [K18655; EC 5.6.2.7]
* gle1 (130525524): nucleoporin GLE1 [K18723]
* 130515588: transportin-2 [K18727]
* tnpo2b (130527852): transportin-2 [K18727]
* tnpo1 (130517351): transportin-1 [K18752]
* ipo8 (130519050): importin-8 [K18755]
* ipo4 (130513682): importin-4 [K20221]
* ipo5 (130523475): importin-5 [K20222]
* ipo7 (130521068): importin-7 [K20223]
* ipo9 (130523544): importin-9 [K20224]
* tmem33 (130531263): transmembrane protein 33 [K20724]
* kpna4 (130535421): importin subunit alpha-4/3 [K23583]
* kpna3 (130536008): importin subunit alpha-4/3 [K23583]
* kpna1 (130513605): importin subunit alpha-5 [K23940]
* ahctf1 (130516857): protein ELYS [K25129]
* ipo11 (130525333): importin-11 [K25201]
* xpo4 (130537795): exportin-4 [K25203]
* xpo6 (130514685): exportin-6 [K25204]
